Histidine biosynthesis in Desulfurobacterium thermolithotrophum DSM 11699

Genome GCF_000191045.1 (Aquificota); 11 of 11 orthologous groups present.

- PrsA, Phosphoribosylpyrophosphate synthetase (COG0462; EC 2.7.6.1): DESTER_RS04675 (WP_013638504.1, 316 aa)
- HisG, ATP phosphoribosyltransferase (COG0040; EC 2.4.2.17): DESTER_RS01865 (WP_013637977.1, 211 aa)
- HisI2, Phosphoribosyl-ATP pyrophosphohydrolase (COG0140; EC 3.6.1.31): DESTER_RS05645 (WP_013638691.1, 96 aa)
- HisI1, Phosphoribosyl-AMP cyclohydrolase (COG0139; EC 3.5.4.19): DESTER_RS05650 (WP_013638692.1, 117 aa)
- HisA, Phosphoribosylformimino-5-aminoimidazole carboxamide ribonucleotide (ProFAR) isomerase (COG0106; EC 5.3.1.16): DESTER_RS00125 (WP_013637646.1, 240 aa)
- HisF, Imidazole glycerol-phosphate, synthase subunit (COG0107; EC 4.3.2.10): DESTER_RS07585 (WP_013639052.1, 251 aa)
- HisH, Imidazole glycerol-phosphate synthase, glutamine amidotransferase subunit (COG0118; EC 4.3.2.10): DESTER_RS04175 (WP_013638407.1, 205 aa)
- HisB2, Imidazole glycerol-phosphate dehydratase (COG0131; EC 4.2.1.19): DESTER_RS07220 (WP_013638993.1, 194 aa)
- HisB1/GmhB, Histidinol phosphatase, HAD superfamily (COG0241; EC 3.1.3.15): DESTER_RS00570 (WP_013637732.1, 179 aa)
- HIS2, Histidinol phosphatase, PHP family (COG1387; EC 3.1.3.15): DESTER_RS02785 (WP_013638146.1, 574 aa), DESTER_RS04360 (WP_013638441.1, 222 aa)
- HisD, Histidinol dehydrogenase (COG0141; EC 1.1.1.23): DESTER_RS03650 (WP_013638311.1, 441 aa)
